Organism: Panicum hallii
Source: MapMan bin assignment (PLAZA 5.0)

Genes assigned to this bin (1):
- Pahal.2G476900

MapMan bin: Chromatin organisation > nucleosome remodeling > CHD chromatin remodeling activities > CHD1-type chromatin remodeling factor (CHR5)
Identifier: 12.4.7.1
Parent bin: Chromatin organisation > nucleosome remodeling > CHD chromatin remodeling activities
